# Lipopolysaccharide biosynthesis - Pseudazoarcus pumilus
KEGG pathway atw00540
Organism: Pseudazoarcus pumilus (Prokaryotes > Bacteria > Betaproteobacteria > Pseudazoarcus)
Genes are placed on KEGG's reference pathway by orthology. The organism may not use every step.
Class: Metabolism > Glycan biosynthesis and metabolism

## KDO2-lipid A biosynthesis, Raetz pathway, LpxL-LpxM type (module M00060, partly present)
1. UDP-N-acetyl-alpha-D-glucosamine => UDP-3-O-(3-hydroxytetradecanoyl)-N-acetylglucosamine. (3R)-3-Hydroxytetradecanoyl-[acyl-carrier protein] + UDP-N-acetyl-alpha-D-glucosamine <=> Acyl-carrier protein + UDP-3-O-(3-hydroxytetradecanoyl)-N-acetylglucosamine (R04567, EC 2.3.1.129). Catalysed by UDP-N-acetylglucosamine acyltransferase: C0099_07500.
2. UDP-3-O-(3-hydroxytetradecanoyl)-N-acetylglucosamine => UDP-3-O-(3-hydroxytetradecanoyl)-D-glucosamine. UDP-3-O-(3-hydroxytetradecanoyl)-N-acetylglucosamine + H2O <=> UDP-3-O-(3-hydroxytetradecanoyl)-D-glucosamine + Acetate (R04587, EC 3.5.1.108). Catalysed by UDP-3-O-[3-hydroxymyristoyl] N-acetylglucosamine deacetylase: C0099_12240.
3. UDP-3-O-(3-hydroxytetradecanoyl)-D-glucosamine => UDP-2,3-bis(3-hydroxytetradecanoyl)glucosamine. UDP-3-O-(3-hydroxytetradecanoyl)-D-glucosamine + (3R)-3-Hydroxytetradecanoyl-[acyl-carrier protein] <=> UDP-2,3-bis(3-hydroxytetradecanoyl)glucosamine + Acyl-carrier protein (R04550, EC 2.3.1.191). Catalysed by UDP-3-O-[3-hydroxymyristoyl] glucosamine N-acyltransferase: lpxD (C0099_07490).
4. UDP-2,3-bis(3-hydroxytetradecanoyl)glucosamine => Lipid X. UDP-2,3-bis(3-hydroxytetradecanoyl)glucosamine + H2O <=> UMP + Lipid X (R04549, EC 3.6.1.54). Catalysed by UDP-2,3-diacylglucosamine hydrolase: C0099_07240.
5. UDP-2,3-bis(3-hydroxytetradecanoyl)glucosamine + Lipid X => Lipid A disaccharide. UDP-2,3-bis(3-hydroxytetradecanoyl)glucosamine + Lipid X <=> UDP + Lipid A disaccharide (R04606, EC 2.4.1.182). Catalysed by lipid-A-disaccharide synthase: C0099_07505.
6. Lipid A disaccharide => 2,3,2'3'-Tetrakis(3-hydroxytetradecanoyl)-D-glucosaminyl-1,6-beta-D-glucosamine 1,4'-bisphosphate. ATP + Lipid A disaccharide <=> ADP + 2,3,2'3'-Tetrakis(3-hydroxytetradecanoyl)-D-glucosaminyl-1,6-beta-D-glucosamine 1,4'-bisphosphate (R04657, EC 2.7.1.130). Catalysed by tetraacyldisaccharide 4'-kinase: C0099_05325.
7. 2,3,2'3'-Tetrakis(3-hydroxytetradecanoyl)-D-glucosaminyl-1,6-beta-D-glucosamine 1,4'-bisphosphate => 3-Deoxy-D-manno-octulosonyl-lipid IV(A). 2,3,2'3'-Tetrakis(3-hydroxytetradecanoyl)-D-glucosaminyl-1,6-beta-D-glucosamine 1,4'-bisphosphate + CMP-3-deoxy-D-manno-octulosonate <=> 3-Deoxy-D-manno-octulosonyl-lipid IV(A) + CMP (R04658, EC 2.4.99.12). Catalysed by 3-deoxy-D-manno-octulosonic-acid transferase: C0099_12425.
8. 3-Deoxy-D-manno-octulosonyl-lipid IV(A) => KDO2-lipid IVA. 3-Deoxy-D-manno-octulosonyl-lipid IV(A) + CMP-3-deoxy-D-manno-octulosonate <=> KDO2-lipid IVA + CMP (R05074, EC 2.4.99.13). Catalysed by 3-deoxy-D-manno-octulosonic-acid transferase: C0099_12425.
9. KDO2-lipid IVA => Lauroyl-KDO2-lipid IV(A). Dodecanoyl-[acyl-carrier protein] + KDO2-lipid IVA <=> Lauroyl-KDO2-lipid IV(A) + Acyl-carrier protein (R05146, EC 2.3.1.241). Catalysed by Kdo2-lipid IVA lauroyltransferase/acyltransferase: C0099_02295, C0099_02300.
10. Lauroyl-KDO2-lipid IV(A) => KDO2-lipid A. Reaction R05075. No gene is listed for this step.

## Further reactions
* 4'-Dephosphorylated 1-PEtN-KDO-lipid A => H. pylori KDO-lipid A. 4'-Dephosphorylated 1-PEtN-KDO-lipid A + H2O <=> H. pylori KDO-lipid A + (R)-3-(Tetradecanoyloxy)hexadecanoic acid (R12204, EC 3.1.1.-). Catalysed by lipid A 3-O-deacylase: C0099_00800.
* Lipid IVB => Deacyl-lipid IVB. Lipid IVB + H2O <=> Deacyl-lipid IVB + (R)-3-Hydroxymyristic acid (R12198, EC 3.1.1.-). Catalysed by lipid A 3-O-deacylase: C0099_01925.
* 2,3,2'3'-Tetrakis(3-hydroxytetradecanoyl)-D-glucosaminyl-1,6-beta-D-glucosamine 1,4'-bisphosphate => Deacyl-lipid IVA. 2,3,2'3'-Tetrakis(3-hydroxytetradecanoyl)-D-glucosaminyl-1,6-beta-D-glucosamine 1,4'-bisphosphate + H2O <=> Deacyl-lipid IVA + (R)-3-Hydroxymyristic acid (R12199, EC 3.1.1.-). Catalysed by lipid A 3-O-deacylase: C0099_01925.
* KDO2-lipid A => 3'-O-Deacylated KDO2-lipid A. KDO2-lipid A + H2O <=> 3'-O-Deacylated KDO2-lipid A + (R)-3-(Tetradecanoyloxy)tetradecanoic acid (R12196, EC 3.1.1.-). Catalysed by lipid A 3-O-deacylase: C0099_00800.
* D-Arabinose 5-phosphate => 3-Deoxy-D-manno-octulosonate 8-phosphate. 3-Deoxy-D-manno-octulosonate 8-phosphate + Orthophosphate <=> Phosphoenolpyruvate + D-Arabinose 5-phosphate + H2O (R03254, EC 2.5.1.55). Catalysed by 2-dehydro-3-deoxyphosphooctonate aldolase (KDO 8-P synthase): C0099_09160.
* 3-Deoxy-D-manno-octulosonate 8-phosphate => 3-Deoxy-D-manno-octulosonate. 3-Deoxy-D-manno-octulosonate 8-phosphate + H2O <=> 3-Deoxy-D-manno-octulosonate + Orthophosphate (R03350, EC 3.1.3.45). Catalysed by 3-deoxy-D-manno-octulosonate 8-phosphate phosphatase (KDO 8-P phosphatase): C0099_05930.
* 3-Deoxy-D-manno-octulosonate => CMP-3-deoxy-D-manno-octulosonate. CTP + 3-Deoxy-D-manno-octulosonate <=> Diphosphate + CMP-3-deoxy-D-manno-octulosonate (R03351, EC 2.7.7.38). Catalysed by 3-deoxy-manno-octulosonate cytidylyltransferase (CMP-KDO synthetase): C0099_05335.
* Sedoheptulose 7-phosphate <=> D-glycero-beta-D-manno-Heptose 7-phosphate (R05645, EC 5.3.1.28). Catalysed by D-sedoheptulose 7-phosphate isomerase: C0099_12345.
* D-glycero-beta-D-manno-Heptose 7-phosphate => D-glycero-beta-D-manno-Heptose 1,7-bisphosphate. ATP + D-glycero-beta-D-manno-Heptose 7-phosphate <=> ADP + D-glycero-beta-D-manno-Heptose 1,7-bisphosphate (R05646, EC 2.7.1.167). Catalysed by D-glycero-beta-D-manno-heptose-7-phosphate kinase: rfaE1 (C0099_12515).
* D-glycero-beta-D-manno-Heptose 1,7-bisphosphate => D-glycero-beta-D-manno-Heptose 1-phosphate. D-glycero-beta-D-manno-Heptose 1,7-bisphosphate + H2O <=> D-glycero-beta-D-manno-Heptose 1-phosphate + Orthophosphate (R05647, EC 3.1.3.82). Catalysed by D-glycero-D-manno-heptose 1,7-bisphosphate phosphatase: C0099_05895.
* D-glycero-beta-D-manno-Heptose 1-phosphate => ADP-D-glycero-beta-D-manno-heptose. ATP + D-glycero-beta-D-manno-Heptose 1-phosphate <=> Diphosphate + ADP-D-glycero-beta-D-manno-heptose (R05644, EC 2.7.7.70). Catalysed by D-glycero-beta-D-manno-heptose 1-phosphate adenylyltransferase: rfaE2 (C0099_06160).
* ADP-D-glycero-beta-D-manno-heptose <=> ADP-L-glycero-beta-D-manno-heptose (R05176, EC 5.1.3.20). Catalysed by ADP-L-glycero-D-manno-heptose 6-epimerase: C0099_12520.
* Sedoheptulose 7-phosphate <=> D-glycero-alpha-D-manno-Heptose 7-phosphate (R09769, EC 5.3.1.28). Catalysed by D-sedoheptulose 7-phosphate isomerase: C0099_12345.
* D-glycero-alpha-D-manno-Heptose 1,7-bisphosphate => D-glycero-alpha-D-manno-Heptose 1-phosphate. D-glycero-alpha-D-manno-Heptose 1,7-bisphosphate + H2O <=> D-glycero-alpha-D-manno-Heptose 1-phosphate + Orthophosphate (R09771, EC 3.1.3.83). Catalysed by D-glycero-D-manno-heptose 1,7-bisphosphate phosphatase: C0099_05895.
* Octadecanoyl-[acyl-carrier protein] + H. pylori KDO2-lipid IVA <=> Stearoyl-KDO2-lipid IVA + Acyl-carrier protein (R12193, EC 2.3.1.-). Catalysed by Kdo2-lipid IVA lauroyltransferase/acyltransferase: C0099_02295, C0099_02300.
* D-Arabinose 5-phosphate <=> D-Ribulose 5-phosphate (R01530, EC 5.3.1.13). Catalysed by arabinose-5-phosphate isomerase: C0099_05935.
* 3-Deoxy-D-manno-octulosonyl-lipid IV(A) + CMP-3-deoxy-D-manno-octulosonate <=> Di[3-deoxy-D-manno-octulosonyl]-lipid IV(A) + CMP (R06285, EC 2.4.99.13). Catalysed by 3-deoxy-D-manno-octulosonic-acid transferase: C0099_12425.

## Other genes on the map
* waaC (C0099_12530): lipopolysaccharide heptosyltransferase I [K02841; EC 2.4.99.23]
* waaF (C0099_12525): lipopolysaccharide heptosyltransferase II [K02843; EC 2.4.99.24]
* C0099_12540: lipopolysaccharide core heptose(I) kinase RfaP [K02848; EC 2.7.1.235]
* C0099_12535: glucosyltransferase I RfaG [K02844; EC 2.4.1.-]
